Malonyl-CoA biosynthesis in Brunnivagina elsteri CCALA 953

Class: Lipid metabolism. Proteins placed by automatic annotation (unreviewed entries).

Sub-pathway: malonyl-CoA from acetyl-CoA
Step 1 of 1: biotin carboxylase (EC 6.3.4.14). Genes: accC (CK510_09565, A0A2A2TKV7)
  N(6)-biotinyl-L-lysyl-[protein] + hydrogencarbonate + ATP = N(6)-carboxybiotinyl-L-lysyl-[protein] + ADP + phosphate + H(+) [RHEA:13501]
Step 1 of 1: acetyl-CoA carboxytransferase (EC 2.1.3.15). Genes: accA (CK510_21180, A0A2A2TE62), accD (CK510_04205, A0A2A2TN68)
  N(6)-carboxybiotinyl-L-lysyl-[protein] + acetyl-CoA = N(6)-biotinyl-L-lysyl-[protein] + malonyl-CoA [RHEA:54728]
